Ubiquinone biosynthesis in Tetraodon nigroviridis

Class: Cofactor biosynthesis. Proteins placed by automatic annotation (unreviewed entries).

Member: 3-demethylubiquinol 3-O-methyltransferase (EC 2.1.1.64); polyprenyldihydroxybenzoate methyltransferase (EC 2.1.1.114). Genes: COQ3 (H3CNH9)
  a 3-demethylubiquinol + S-adenosyl-L-methionine = a ubiquinol + S-adenosyl-L-homocysteine + H(+) [RHEA:44380]
  a 3-demethylubiquinone + S-adenosyl-L-methionine = a ubiquinone + S-adenosyl-L-homocysteine [RHEA:81215]
  a 3,4-dihydroxy-5-(all-trans-polyprenyl)benzoate + S-adenosyl-L-methionine = a 4-hydroxy-3-methoxy-5-(all-trans-polyprenyl)benzoate + S-adenosyl-L-homocysteine + H(+) [RHEA:44452]
Member: 4-hydroxybenzoate polyprenyltransferase (EC 2.5.1.39). Genes: COQ2 (H3DDQ3)
  an all-trans-polyprenyl diphosphate + 4-hydroxybenzoate = a 4-hydroxy-3-(all-trans-polyprenyl)benzoate + diphosphate [RHEA:44504]
  all-trans-decaprenyl diphosphate + 4-hydroxybenzoate = 4-hydroxy-3-(all-trans-decaprenyl)benzoate + diphosphate [RHEA:44564]
  all-trans-nonaprenyl diphosphate + 4-hydroxybenzoate = 4-hydroxy-3-(all-trans-nonaprenyl)benzoate + diphosphate [RHEA:17709]
Member: 4-hydroxybenzoate polyprenyltransferase (EC 2.5.1.39). Genes: ENSTNIG00000010894.1 (H3CZY8)
  all-trans-decaprenyl diphosphate + 4-hydroxybenzoate = 4-hydroxy-3-(all-trans-decaprenyl)benzoate + diphosphate [RHEA:44564]
  menadiol + (2E,6E,10E)-geranylgeranyl diphosphate = menaquinol-4 + diphosphate [RHEA:74083]
Member: 3-demethoxyubiquinol 3-hydroxylase (EC 1.14.99.60). Genes: COQ7 (Q4S7R6)
  a 5-methoxy-2-methyl-3-(all-trans-polyprenyl)benzene-1,4-diol + AH2 + O2 = a 3-demethylubiquinol + A + H2O [RHEA:50908]
Member: 4-hydroxy-3-methoxy-5-polyprenylbenzoate decarboxylase (EC 4.1.1.130). Genes: COQ4 (H3CUE5)
  a 4-hydroxy-3-methoxy-5-(all-trans-polyprenyl)benzoate + H(+) = a 2-methoxy-6-(all-trans-polyprenyl)phenol + CO2 [RHEA:81179]
Member: 4-hydroxy-3-polyprenylbenzoate 5-hydroxylase (EC 1.14.15.45); 2-methoxy-6-polyprenylphenol 4-hydroxylase (EC 1.14.15.46). Genes: COQ6 (H3DJ31)
  a 4-hydroxy-3-(all-trans-polyprenyl)benzoate + 2 reduced [2Fe-2S]-[ferredoxin] + O2 + 2 H(+) = a 3,4-dihydroxy-5-(all-trans-polyprenyl)benzoate + 2 oxidized [2Fe-2S]-[ferredoxin] + H2O [RHEA:81195]
  a 2-methoxy-6-(all-trans-polyprenyl)phenol + 2 reduced [2Fe-2S]-[ferredoxin] + O2 + 2 H(+) = a 2-methoxy-6-(all-trans-polyprenyl)benzene-1,4-diol + 2 oxidized [2Fe-2S]-[ferredoxin] + H2O [RHEA:81183]
Other members. Genes: ENSTNIG00000008852.1 (H3CTW9), ENSTNIG00000010950.1 (H3D044), COQ5 (Q4RTV6)
